Fatty acid biosynthesis in Porphyromonas gingivalis ATCC 33277

Class: Lipid metabolism. Proteins placed by automatic annotation (unreviewed entries).

Member: 3-oxoacyl-[acyl-carrier-protein] reductase (EC 1.1.1.100). Genes: PGN_1375 (B2RKJ9)
  a (3R)-hydroxyacyl-[ACP] + NADP(+) = a 3-oxoacyl-[ACP] + NADPH + H(+) [RHEA:17397]
Member: beta-ketoacyl-[acyl-carrier-protein] synthase I (EC 2.3.1.41); beta-ketoacyl-[acyl-carrier-protein] synthase II (EC 2.3.1.179). Genes: PGN_1704 (B2RLH8)
  a fatty acyl-[ACP] + malonyl-[ACP] + H(+) = a 3-oxoacyl-[ACP] + holo-[ACP] + CO2 [RHEA:22836]
  (9Z)-hexadecenoyl-[ACP] + malonyl-[ACP] + H(+) = 3-oxo-(11Z)-octadecenoyl-[ACP] + holo-[ACP] + CO2 [RHEA:55040]
